(R)-pantothenate biosynthesis in Kroppenstedtia eburnea

Class: Cofactor biosynthesis. Proteins placed by automatic annotation (unreviewed entries).

Sub-pathway: (R)-pantoate from 3-methyl-2-oxobutanoate
Step 1 of 2: 3-methyl-2-oxobutanoate hydroxymethyltransferase (EC 2.1.2.11). Genes: panB (SAMN05421790_101240, A0A1N7IQU4)
  (6R)-5,10-methylene-5,6,7,8-tetrahydrofolate + 3-methyl-2-oxobutanoate + H2O = 2-dehydropantoate + (6S)-5,6,7,8-tetrahydrofolate [RHEA:11824]
Step 2 of 2: 2-dehydropantoate 2-reductase (EC 1.1.1.169). Genes: SAMN05421790_101733 (A0A1N7J524), SAMN05421790_10971 (A0A1N7NL12)
  (R)-pantoate + NADP(+) = 2-dehydropantoate + NADPH + H(+) [RHEA:16233]

Sub-pathway: beta-alanine from L-aspartate
Step 1 of 1: aspartate 1-decarboxylase (EC 4.1.1.11). Genes: panD (SAMN05421790_101242, A0A1N7IQP2), panD (SAMN05421790_10370, A0A1N7KGY9), panD (SAMN05421790_11272, A0A1N7PFW6)
  L-aspartate + H(+) = beta-alanine + CO2 [RHEA:19497]

Sub-pathway: (R)-pantothenate from (R)-pantoate and beta-alanine
Step 1 of 1: pantoate--beta-alanine ligase (AMP-forming) (EC 6.3.2.1). Genes: panC (SAMN05421790_101241, A0A1N7IQK4)
  (R)-pantoate + beta-alanine + ATP = (R)-pantothenate + AMP + diphosphate + H(+) [RHEA:10912]
